# Vitamin digestion and absorption - Nematolebias whitei (Rio pearlfish)
KEGG pathway nwh04977
Organism: Nematolebias whitei (Rio pearlfish) (Eukaryotes > Animals > Fishes > other Teleostei)
Genes are placed on KEGG's reference pathway by orthology. The organism may not use every step.
Class: Organismal Systems > Digestive system

[Interactions and regulation (reference wiring, genes placed by orthology)]
  cubn binds amn.
  Cyanocobalamin/Methylcobalamin/Cobamide coenzyme binds cubn.
  Cyanocobalamin/Methylcobalamin/Cobamide coenzyme binds mmachc.
  tcn2 binds Cyanocobalamin/Methylcobalamin/Cobamide coenzyme.
  Retinol binds rbp2a/rbp2b.

[Genes]
  119417279: lecithin retinol acyltransferase-like [K00678; EC 2.3.1.135]
  119419524: lecithin retinol acyltransferase-like [K00678; EC 2.3.1.135]
  lrata (119422878): lecithin retinol acyltransferase a [K00678; EC 2.3.1.135]
  btd (119425694): biotinidase [K01435; EC 3.5.1.12]
  119421956: multidrug resistance-associated protein 1-like [K05665; EC 7.6.2.3]
  abcc6a (119422866): multidrug resistance-associated protein 1 [K05665; EC 7.6.2.3]
  abcd4 (119417897): ATP-binding cassette sub-family D member 4 [K05678; EC 7.6.2.8]
  119409295: apolipoprotein A-IV [K08760]
  119409296: apolipoprotein A-IV [K08760]
  zgc:162608 (119411229): apolipoprotein A-IV [K08760]
  apoa4a (119425959): apolipoprotein A-IV [K08760]
  scarb1 (119424788): scavenger receptor class B member 1 [K13885]
  slc5a6a (119418730): solute carrier family 5 (sodium-dependent multivitamin transporter), member 6 [K14386]
  slc5a6b (119427776): solute carrier family 5 (sodium-dependent multivitamin transporter), member 6 [K14386]
  apoba (119427849): apolipoprotein B-100 [K14462]
  slc19a1 (119428828): solute carrier family 19 (folate transporter), member 1 [K14609]
  slc19a3a (119410520): solute carrier family 19 (thiamine transporter), member 2/3 [K14610]
  slc19a3b (119411542): solute carrier family 19 (thiamine transporter), member 2/3 [K14610]
  slc19a2 (119429164): solute carrier family 19 (thiamine transporter), member 2/3 [K14610]
  zgc:110789 (119415621): solute carrier family 23 (nucleobase transporter), member 1 [K14611]
  slc23a1 (119420747): solute carrier family 23 (nucleobase transporter), member 1 [K14611]
  slc46a1 (119410589): MFS transporter, PCFT/HCP family, solute carrier family 46 (folate transporter), member 1 [K14613]
  cubn (119426814): LOW QUALITY PROTEIN: cubilin [K14616]
  lmbrd1 (119426038): LMBR1 domain-containing protein 1 [K14617]
  mmachc (119407999): cyanocobalamin reductase \/ alkylcobalamin dealkylase [K14618; EC 1.16.1.6, 2.5.1.151]
  tcn2 (119413356): transcobalamin-2 [K14619]
  slc52a3-2b (119409552): riboflavin transporter 2 [K14620]
  slc52a3-1 (119416731): riboflavin transporter 2 [K14620]
  slc52a3-2a (119425363): riboflavin transporter 2 [K14620]
  plb1 (119427666): LOW QUALITY PROTEIN: phospholipase B1, membrane-associated [K14621; EC 3.1.1.4, 3.1.1.5]
  rbp2a (119411087): retinol binding protein 2 [K14622]
  rbp2b (119415157): retinol binding protein 2 [K14622]
  amn (119421007): protein amnionless [K18259]
